A KEGG organism pathway
Organism: Sphingorhabdus lacus (Prokaryotes > Bacteria > Alphaproteobacteria > Sphingorhabdus)
Derived from the reference map by orthology, which does not show that the pathway is active here.
Only part of this genome's gene assignments is listed here.

[Reaction sequence 1 (genes listed for only part of it)]
1) Nitrate => Nitrite. Nitrite + Acceptor + H2O <=> Nitrate + Reduced acceptor (R00798, EC 1.7.99.-). Catalysed by nitrate reductase / nitrite oxidoreductase, alpha subunit: EUU25_09135; nitrate reductase / nitrite oxidoreductase, beta subunit: narH (EUU25_09130); nitrate reductase gamma subunit: narI (EUU25_09120). Alternatively: Nitrate + Hydroquinone <=> Nitrite + Quinone + H2O (R09497, EC 1.7.5.1). Catalysed by nitrate reductase / nitrite oxidoreductase, alpha subunit: EUU25_09135; nitrate reductase / nitrite oxidoreductase, beta subunit: narH; nitrate reductase gamma subunit: narI.
2) Nitrite => Ammonia. Reaction R00787 or R05712.

[Further reactions]
- Ammonia => L-Glutamine. ATP + L-Glutamate + Ammonia <=> ADP + Orthophosphate + L-Glutamine (R00253, EC 6.3.1.2). Catalysed by glutamine synthetase: EUU25_03235, EUU25_03255, glnA (EUU25_15680).
- L-Glutamate <=> Ammonia. L-Glutamate + NAD+ + H2O <=> 2-Oxoglutarate + Ammonia + NADH + H+ (R00243, EC 1.4.1.2). Catalysed by glutamate dehydrogenase: EUU25_01750.
- L-Glutamate <=> Ammonia. L-Glutamate + NADP+ + H2O <=> 2-Oxoglutarate + Ammonia + NADPH + H+ (R00248, EC 1.4.1.13). Catalysed by glutamate synthase (NADPH) large chain: gltB (EUU25_14015); glutamate synthase (NADPH) small chain: EUU25_14025.
- L-Glutamine => L-Glutamate. 2 L-Glutamate + NADP+ <=> L-Glutamine + 2-Oxoglutarate + NADPH + H+ (R00114, EC 1.4.1.13). Catalysed by glutamate synthase (NADPH) large chain: gltB; glutamate synthase (NADPH) small chain: EUU25_14025.
- CO2 => HCO3-. HCO3- + H+ <=> CO2 + H2O (R10092, EC 4.2.1.1). Catalysed by carbonic anhydrase: EUU25_03730, EUU25_09165.
- 2-Nitropropane => Nitrite. Ethylnitronate + Oxygen + Reduced FMN <=> Acetaldehyde + Nitrite + FMN + H2O (R00025, EC 1.13.12.16). Catalysed by nitronate monooxygenase: EUU25_03410.

The pathway described above: Nitrogen metabolism - Sphingorhabdus lacus
KEGG pathway slaa00910
Class: Metabolism > Energy metabolism
